GDP-alpha-D-mannose biosynthesis in Xiphophorus couchianus

Class: Nucleotide-sugar biosynthesis. Proteins placed by automatic annotation (unreviewed entries).

Sub-pathway: alpha-D-mannose 1-phosphate from D-fructose 6-phosphate
Step 1 of 2: mannose-6-phosphate isomerase (EC 5.3.1.8). Genes: ENSXCOG00000000337.1 (A0A3B5KJP8)
  D-mannose 6-phosphate = D-fructose 6-phosphate [RHEA:12356]
Step 2 of 2: phosphomannomutase (EC 5.4.2.8). Genes: ENSXCOG00000010266.1 (A0A3B5LR76)
  alpha-D-mannose 1-phosphate = D-mannose 6-phosphate [RHEA:11140]
